Organism: Marinobacter nauticus. Proteins placed by automatic annotation (unreviewed entries).

Sub-pathway: ADP-L-glycero-beta-D-manno-heptose from D-glycero-beta-D-manno-heptose 7-phosphate
Step 3 of 4: D-glycero-beta-D-manno-heptose 1-phosphate adenylyltransferase (EC 2.7.7.70); D-glycero-beta-D-manno-heptose-7-phosphate kinase (EC 2.7.1.167). Genes: hldE (BEE62_15940, A0A1M2UT82)
  D-glycero-beta-D-manno-heptose 1-phosphate + ATP + H(+) = ADP-D-glycero-beta-D-manno-heptose + diphosphate [RHEA:27465]
  D-glycero-beta-D-manno-heptose 7-phosphate + ATP = D-glycero-beta-D-manno-heptose 1,7-bisphosphate + ADP + H(+) [RHEA:27473]
Step 4 of 4: ADP-glyceromanno-heptose 6-epimerase (EC 5.1.3.20). Genes: hldD (BEE62_15930, A0A1M2UT66)
  ADP-D-glycero-beta-D-manno-heptose = ADP-L-glycero-beta-D-manno-heptose [RHEA:17577]

Pathway: ADP-L-glycero-beta-D-manno-heptose biosynthesis (nucleotide-sugar biosynthesis) in Marinobacter nauticus.
